Organism: Agathobaculum NTUH-O15-33, genome GCF_033193315.1 (Clostridia); 1 of 7 orthologous groups of one pathway present.

- DotG, Type IVB secretion/DNA transfer system protein DotG/IcmE, contains pentapeptide repeats (COG1357): RWV98_RS14650 (WP_317861679.1, 275 aa), RWV98_RS15090 (WP_317861783.1, 214 aa)
Not found in this genome: DotC (COG6034), DotD (COG6035), DotE (COG6036), DotF (COG6037), DotH (COG6038), DotN (COG6039)

Pathway or system: Type IVB secretion/DNA transfer system.
